Galactose metabolism in Devosia ginsengisoli

Class: Carbohydrate metabolism. Proteins placed by automatic annotation (unreviewed entries).

Member: UDP-glucose 4-epimerase (EC 5.1.3.2). Genes: galE (FPZ08_12700, A0A5B8LV13)
  UDP-alpha-D-glucose = UDP-alpha-D-galactose [RHEA:22168]
